Organism: Asparagus officinalis
Source: MapMan bin assignment (PLAZA 5.0)

Genes assigned to this bin (2):
- evm.TU.AsparagusV1_03.1569.V1.1
- evm.TU.AsparagusV1_03.1570.V1.1

MapMan bin: Protein translocation > nucleus > nucleocytoplasmic transport > nuclear pore complex (NPC) > inner ring > scaffold nucleoporin (NUP155)
Identifier: 23.5.1.1.2.3
Parent bin: Protein translocation > nucleus > nucleocytoplasmic transport > nuclear pore complex (NPC) > inner ring
